Exchange and demand reactions in Pseudomonas chlororaphis
Subsystem of Pseudomonas_chlororaphis_subsp__chlororaphis_GP72_SEED_model (auz107/DS_Lab), a genome-scale metabolic model of Pseudomonas chlororaphis. It holds 136 reactions.

Boundary reactions, extracellular_0, both ways: D-Glucarate; met-L-ala-L; L-Valine; Ala-Leu; Thyminose; Mg; Gly-Cys; L-methionine R-oxide; Choline; L-Aspartate; Na+; L-Glutamate; Vitamin B12; methanesulfonate; K+; Zn2+; Phosphate; Arsenite; Gly-Tyr; Sulfate; L-Lysine; Fumarate; Spermidine; Dulcose; Butyrate; Sulfoacetate; L-Proline; D-Serine; Glycerol-3-phosphate; L-Histidine; Cys-Gly; ala-L-glu-L; L-Methionine; Nitrate; (R)-3-Hydroxybutanoate; XAN; D-Glucose; gly-asp-L; D-Fructose; hexanesulfonate; Succinate; Salicin; H2S2O3; L-Phenylalanine; Glycine; D-Galactonate; Ala-His; Acetoacetate; Nicotinamide ribonucleotide; Gly-Leu; D-Ribose; Aminoethanol; ala-L-asp-L; H2O; GLCN; Maltohexaose; L-Malate; D-Mannitol; Glycerol; Taurine; Ornithine; Sorbitol; Ala-Gln; L-Isoleucine; NH3; L-Arabinose; ocdca; BET; L-Leucine; HYXN; L-Serine; Fe2+; Isethionate; Cl-; gly-glu-L; Mn2+; GLUM; Glucuronate; PPi; Arsenate; ethanesulfonate; Gly-Gln; gly-asn-L; Cd2+; Amylotriose; Ca2+; Cytosine; fe3; L-Methionine S-oxide; L-Cysteate; Hg2+; L-Arginine; butanesulfonate; D-Mucic acid; D-Galacturonate; L-Lactate; Palmitate; L-alanylglycine; MOPS; N-Acetyl-D-glucosamine; Cbl; Thiamin; L-Tryptophan; Cyanate; Gly-Met; Uracil; Cu2+; Pb; Co2+; TRHL; D-Mannose; Sucrose; D-Alanine; Malonate; Maltose; Gly-Phe; Urea; Putrescine; Vitamin B12r; ala-L-Thr-L; Myristic acid; D-Methionine; gly-pro-L; Allantoin; Ursin; Nitrite; L-Tyrosine; CO2; O2; Menaquinone 7; Riboflavin; Folate; 4-Hydroxy-benzylalcohol; CELB.
Boundary reactions, cytosol_0, both ways: glycogen(n-1); Biomass.